Organism: Prasinoderma coloniale
Source: MapMan bin assignment (PLAZA 5.0)

Genes assigned to this bin (1):
- PRCOL_00004142

MapMan bin: Vesicle trafficking > ER export trafficking > vesicle tethering > TRAPP-I tethering complex > component TRAPPC5/TRS31
Identifier: 22.1.3.1.5
Parent bin: Vesicle trafficking > ER export trafficking > vesicle tethering > TRAPP-I tethering complex
